Ubiquinone biosynthesis in Spirobacillus cienkowskii

Class: Cofactor biosynthesis. Proteins placed by automatic annotation (unreviewed entries).

Member: demethylmenaquinone methyltransferase (EC 2.1.1.163). Genes: menG (DCC88_10870, A0A369KP12)
  a 2-demethylmenaquinol + S-adenosyl-L-methionine = a menaquinol + S-adenosyl-L-homocysteine + H(+) [RHEA:42640]
